Coenzyme metabolism > iron-sulfur cluster assembly machinery > plastidial SUF system > assembly phase > SUF-BCD scaffold complex > component SUF-B
Spirodela polyrhiza, MapMan bin assignment (MapMan store resource 545)

Identifier: 7.11.1.1.1.1
Parent bin: Coenzyme metabolism > iron-sulfur cluster assembly machinery > plastidial SUF system > assembly phase > SUF-BCD scaffold complex

Genes assigned to this bin (1):
- spipo7g0018400
